Protoheme biosynthesis in Kytococcus aerolatus

Class: Porphyrin-containing compound metabolism. Proteins placed by automatic annotation (unreviewed entries).

Member: coproporphyrinogen III oxidase (coproporphyrin-forming) (EC 1.3.3.15). Genes: SAMN05445756_0287 (A0A212T3W7)
  coproporphyrinogen III + 3 O2 = coproporphyrin III + 3 H2O2 [RHEA:43436]
Member: coproporphyrin ferrochelatase (EC 4.99.1.9). Genes: cpfC (SAMN05445756_0304, A0A212T3D9)
  Fe-coproporphyrin III + 2 H(+) = coproporphyrin III + Fe(2+) [RHEA:49572]
